A KEGG organism pathway
Organism: Candidatus Mycosynbacter amalyticus (Prokaryotes > Bacteria > Bacteria incertae sedis > Mycosynbacter)
Derived from the reference map by orthology, which does not show that the pathway is active here.
Only part of this genome's gene assignments is listed here.

Genes
  ligA (GII36_03930): NAD-dependent DNA ligase LigA [K01972; EC 6.5.1.2]
  GII36_04485: AAA family ATPase [K03657; EC 5.6.2.4]
  uvrA (GII36_04315): excinuclease ABC subunit UvrA [K03701]
  uvrB (GII36_03635): excinuclease ABC subunit UvrB [K03702]

Name of this pathway: Nucleotide excision repair - Candidatus Mycosynbacter amalyticus
KEGG pathway mama03420
Class: Genetic Information Processing > Replication and repair
